Zymosterol biosynthesis in Ursus maritimus

Class: Steroid biosynthesis. Proteins placed by automatic annotation (unreviewed entries).

Sub-pathway: zymosterol from lanosterol
Step 5 of 6: 3beta-hydroxysteroid 3-dehydrogenase (EC 1.1.1.270); 3beta-(or 20alpha)-hydroxysteroid dehydrogenase (EC 1.1.1.210); 17beta-estradiol 17-dehydrogenase (EC 1.1.1.62). Genes: HSD17B7 (A0A8M1G8E1)
  a 3beta-hydroxysteroid + NADP(+) = a 3-oxosteroid + NADPH + H(+) [RHEA:34787]
  3-dehydro-4alpha-methylzymosterol + NADPH + H(+) = 4alpha-methylzymosterol + NADP(+) [RHEA:36379]
  5alpha-androstane-3beta,17beta-diol + NADP(+) = 17beta-hydroxy-5alpha-androstan-3-one + NADPH + H(+) [RHEA:16297]
  4alpha-methyl-5alpha-cholest-7-en-3beta-ol + NADP(+) = 4alpha-methyl-5alpha-cholest-7-en-3-one + NADPH + H(+) [RHEA:18409]
  4alpha-methyl-5alpha-cholest-8-en-3-one + NADPH + H(+) = 4alpha-methyl-5alpha-cholest-8-en-3beta-ol + NADP(+) [RHEA:46832]
  zymosterone + NADPH + H(+) = zymosterol + NADP(+) [RHEA:33459]
  5alpha-cholest-8-en-3-one + NADPH + H(+) = 5alpha-cholest-8-en-3beta-ol + NADP(+) [RHEA:46852]
  17beta-estradiol + NADP(+) = estrone + NADPH + H(+) [RHEA:24616]
Step 5 of 6: 3beta-hydroxysteroid 3-dehydrogenase (EC 1.1.1.270); 3beta-(or 20alpha)-hydroxysteroid dehydrogenase (EC 1.1.1.210); 17beta-estradiol 17-dehydrogenase (EC 1.1.1.62). Genes: HSD17B7 (A0A8M1G8E6)
  a 3beta-hydroxysteroid + NADP(+) = a 3-oxosteroid + NADPH + H(+) [RHEA:34787]
  3-dehydro-4alpha-methylzymosterol + NADPH + H(+) = 4alpha-methylzymosterol + NADP(+) [RHEA:36379]
  5alpha-androstane-3beta,17beta-diol + NADP(+) = 17beta-hydroxy-5alpha-androstan-3-one + NADPH + H(+) [RHEA:16297]
  5alpha-cholest-8-en-3-one + NADPH + H(+) = 5alpha-cholest-8-en-3beta-ol + NADP(+) [RHEA:46852]
  4alpha-methyl-5alpha-cholest-7-en-3beta-ol + NADP(+) = 4alpha-methyl-5alpha-cholest-7-en-3-one + NADPH + H(+) [RHEA:18409]
  zymosterone + NADPH + H(+) = zymosterol + NADP(+) [RHEA:33459]
  17beta-estradiol + NADP(+) = estrone + NADPH + H(+) [RHEA:24616]
  4alpha-methyl-5alpha-cholest-8-en-3-one + NADPH + H(+) = 4alpha-methyl-5alpha-cholest-8-en-3beta-ol + NADP(+) [RHEA:46832]
Step 5 of 6: 3beta-hydroxysteroid 3-dehydrogenase (EC 1.1.1.270); 3beta-(or 20alpha)-hydroxysteroid dehydrogenase (EC 1.1.1.210); 17beta-estradiol 17-dehydrogenase (EC 1.1.1.62). Genes: HSD17B7 (A0A8M1GAN4)
  a 3beta-hydroxysteroid + NADP(+) = a 3-oxosteroid + NADPH + H(+) [RHEA:34787]
  3-dehydro-4alpha-methylzymosterol + NADPH + H(+) = 4alpha-methylzymosterol + NADP(+) [RHEA:36379]
  4alpha-methyl-5alpha-cholest-7-en-3beta-ol + NADP(+) = 4alpha-methyl-5alpha-cholest-7-en-3-one + NADPH + H(+) [RHEA:18409]
  5alpha-androstane-3beta,17beta-diol + NADP(+) = 17beta-hydroxy-5alpha-androstan-3-one + NADPH + H(+) [RHEA:16297]
  zymosterone + NADPH + H(+) = zymosterol + NADP(+) [RHEA:33459]
  17beta-estradiol + NADP(+) = estrone + NADPH + H(+) [RHEA:24616]
  4alpha-methyl-5alpha-cholest-8-en-3-one + NADPH + H(+) = 4alpha-methyl-5alpha-cholest-8-en-3beta-ol + NADP(+) [RHEA:46832]
  5alpha-cholest-8-en-3-one + NADPH + H(+) = 5alpha-cholest-8-en-3beta-ol + NADP(+) [RHEA:46852]
Step 5 of 6: 3beta-hydroxysteroid 3-dehydrogenase (EC 1.1.1.270); 17beta-estradiol 17-dehydrogenase (EC 1.1.1.62); 3beta-(or 20alpha)-hydroxysteroid dehydrogenase (EC 1.1.1.210). Genes: HSD17B7 (A0A8M1GB29)
  a 3beta-hydroxysteroid + NADP(+) = a 3-oxosteroid + NADPH + H(+) [RHEA:34787]
  3-dehydro-4alpha-methylzymosterol + NADPH + H(+) = 4alpha-methylzymosterol + NADP(+) [RHEA:36379]
  17beta-estradiol + NADP(+) = estrone + NADPH + H(+) [RHEA:24616]
  zymosterone + NADPH + H(+) = zymosterol + NADP(+) [RHEA:33459]
  5alpha-cholest-8-en-3-one + NADPH + H(+) = 5alpha-cholest-8-en-3beta-ol + NADP(+) [RHEA:46852]
  4alpha-methyl-5alpha-cholest-8-en-3-one + NADPH + H(+) = 4alpha-methyl-5alpha-cholest-8-en-3beta-ol + NADP(+) [RHEA:46832]
  4alpha-methyl-5alpha-cholest-7-en-3beta-ol + NADP(+) = 4alpha-methyl-5alpha-cholest-7-en-3-one + NADPH + H(+) [RHEA:18409]
  5alpha-androstane-3beta,17beta-diol + NADP(+) = 17beta-hydroxy-5alpha-androstan-3-one + NADPH + H(+) [RHEA:16297]
Step 5 of 6: 3beta-hydroxysteroid 3-dehydrogenase (EC 1.1.1.270); 3beta-(or 20alpha)-hydroxysteroid dehydrogenase (EC 1.1.1.210); 17beta-estradiol 17-dehydrogenase (EC 1.1.1.62). Genes: HSD17B7 (A0A8M1G8E3)
  a 3beta-hydroxysteroid + NADP(+) = a 3-oxosteroid + NADPH + H(+) [RHEA:34787]
  3-dehydro-4alpha-methylzymosterol + NADPH + H(+) = 4alpha-methylzymosterol + NADP(+) [RHEA:36379]
  4alpha-methyl-5alpha-cholest-8-en-3-one + NADPH + H(+) = 4alpha-methyl-5alpha-cholest-8-en-3beta-ol + NADP(+) [RHEA:46832]
  zymosterone + NADPH + H(+) = zymosterol + NADP(+) [RHEA:33459]
  5alpha-cholest-8-en-3-one + NADPH + H(+) = 5alpha-cholest-8-en-3beta-ol + NADP(+) [RHEA:46852]
  4alpha-methyl-5alpha-cholest-7-en-3beta-ol + NADP(+) = 4alpha-methyl-5alpha-cholest-7-en-3-one + NADPH + H(+) [RHEA:18409]
  5alpha-androstane-3beta,17beta-diol + NADP(+) = 17beta-hydroxy-5alpha-androstan-3-one + NADPH + H(+) [RHEA:16297]
  17beta-estradiol + NADP(+) = estrone + NADPH + H(+) [RHEA:24616]
